Glycerophospholipid metabolism in Solidesulfovibrio fructosivorans JJ]

Class: Membrane lipid metabolism. Proteins placed by automatic annotation (unreviewed entries).

Member: glycerol-3-phosphate dehydrogenase [NAD(P)(+)] (EC 1.1.1.94); glycerol-3-phosphate dehydrogenase (NAD(+)) (EC 1.1.1.8). Genes: gpsA (DesfrDRAFT_3611, E1K161)
  sn-glycerol 3-phosphate + NAD(+) = dihydroxyacetone phosphate + NADH + H(+) [RHEA:11092]
  sn-glycerol 3-phosphate + NADP(+) = dihydroxyacetone phosphate + NADPH + H(+) [RHEA:11096]
